MapMan bin: Photosynthesis > photophosphorylation > chlororespiration > NADH dehydrogenase-like (NDH) complex > assembly and maintenance > assembly factor (PQL3)
Species: Oryza brachyantha
Database: MapMan bin assignment (PLAZA 5.0)
Identifier: 1.1.8.1.6.11
Parent bin: Photosynthesis > photophosphorylation > chlororespiration > NADH dehydrogenase-like (NDH) complex > assembly and maintenance

Genes assigned to this bin (1):
- OB04G26140
